Pathway: Taurine and hypotaurine metabolism - Cohnella herbarum
KEGG pathway cheb00430
Organism: Cohnella herbarum (Prokaryotes > Bacteria > Bacilli > Cohnella)
Genes are placed on KEGG's reference pathway by orthology. The organism may not use every step.
Class: Metabolism > Metabolism of other amino acids

[Phosphate acetyltransferase-acetate kinase pathway, acetyl-CoA => acetate (module M00579, complete in this genome)]
1) Acetyl-CoA <=> Acetyl phosphate. Acetyl-CoA + Orthophosphate <=> CoA + Acetyl phosphate (R00230, EC 2.3.1.8). Catalysed by putative phosphotransacetylase: HH215_09010.
2) Acetyl phosphate <=> Acetate. ATP + Acetate <=> ADP + Acetyl phosphate (R00315, EC 2.7.2.1). Catalysed by acetate kinase: HH215_04200.

[Further reactions]
* Taurine => 5-L-Glutamyl-taurine. (5-L-Glutamyl)-peptide + Taurine <=> Peptide + 5-L-Glutamyl-taurine (R01687, EC 2.3.2.2). Catalysed by gamma-glutamyltranspeptidase / glutathione hydrolase: ggt (HH215_28085).
* L-Alanine <=> Pyruvate. L-Alanine + NAD+ + H2O <=> Pyruvate + Ammonia + NADH + H+ (R00396, EC 1.4.1.1). Catalysed by alanine dehydrogenase: ald (HH215_03505), ald (HH215_29490).

[Modules complete in this genome]
* Phosphate acetyltransferase-acetate kinase pathway, acetyl-CoA => acetate (M00579)
